Adenosylcobalamin biosynthesis in Chloroherpeton thalassium ATCC 35110

Class: Cofactor biosynthesis. Proteins placed by automatic annotation (unreviewed entries).

Sub-pathway: cob(II)yrinate a,c-diamide from sirohydrochlorin (anaerobic route)
Step 6 of 10: cobalt-precorrin-5B (C(1))-methyltransferase (EC 2.1.1.195). Genes: cbiD (Ctha_2212, B3QW09)
  Co-precorrin-5B + S-adenosyl-L-methionine = Co-precorrin-6A + S-adenosyl-L-homocysteine [RHEA:26285]
Step 10 of 10: cobyrinate a,c-diamide synthase (glutamine-hydrolyzing) (EC 6.3.5.11). Genes: cbiA (Ctha_0796, B3QWF1)
  cob(II)yrinate + 2 L-glutamine + 2 ATP + 2 H2O = cob(II)yrinate a,c diamide + 2 L-glutamate + 2 ADP + 2 phosphate + 2 H(+) [RHEA:26289]

Sub-pathway: adenosylcobalamin from cob(II)yrinate a,c-diamide
Step 2 of 7: corrinoid adenosyltransferase (EC 2.5.1.17). Genes: Ctha_2211 (B3QW08)
  2 cob(II)alamin + reduced [electron-transfer flavoprotein] + 2 ATP = 2 adenosylcob(III)alamin + 2 triphosphate + oxidized [electron-transfer flavoprotein] + 3 H(+) [RHEA:28671]
  2 cob(II)yrinate a,c diamide + reduced [electron-transfer flavoprotein] + 2 ATP = 2 adenosylcob(III)yrinate a,c-diamide + 2 triphosphate + oxidized [electron-transfer flavoprotein] + 3 H(+) [RHEA:11528]
Step 5 of 7: adenosylcobinamide-phosphate guanylyltransferase (EC 2.7.7.62); adenosylcobinamide kinase (EC 2.7.1.156). Genes: Ctha_1963 (B3QUG8)
  adenosylcob(III)inamide phosphate + GTP + H(+) = adenosylcob(III)inamide-GDP + diphosphate [RHEA:22712]
  adenosylcob(III)inamide + ATP = adenosylcob(III)inamide phosphate + ADP + H(+) [RHEA:15769]
  adenosylcob(III)inamide + GTP = adenosylcob(III)inamide phosphate + GDP + H(+) [RHEA:15765]
Step 7 of 7: adenosylcobinamide-GDP ribazoletransferase (EC 2.7.8.26). Genes: cobS (Ctha_0108, B3QST6)
  alpha-ribazole 5'-phosphate + adenosylcob(III)inamide-GDP = adenosylcob(III)alamin 5'-phosphate + GMP + H(+) [RHEA:23560]
  alpha-ribazole + adenosylcob(III)inamide-GDP = adenosylcob(III)alamin + GMP + H(+) [RHEA:16049]

Not placed at a step:
Other members. Genes: Ctha_2214 (B3QW11), Ctha_2215 (B3QW12), Ctha_2217 (B3QW14), Ctha_2220 (B3QW17), Ctha_2221 (B3QW18), cbiN (Ctha_2229, B3QW26), cbiM (Ctha_2230, B3QW27), cobD (Ctha_1273, B3QZ43), cobQ (Ctha_1276, B3QZ46)
